Organism: Citrus clementina
Source: MapMan bin assignment (PLAZA 5.0)

Phosphorylation (5):
Ciclev10006658m.g, LOC18032810, LOC18040792, LOC18045080, LOC18052345

Dephosphorylation (3):
- LOC18043211 (phosphoglucan phosphatase DSP4, amyloplastic)
- LOC18043254 (phosphoglucan phosphatase LSF2, chloroplastic)
- LOC18050686 (phosphoglucan phosphatase LSF1, chloroplastic)

Hydrolysis and phosphorolysis (13):
LOC18039794 LOC18042626 LOC18032416 Ciclev10018086m.g LOC18048130 LOC18043634 LOC18043125 LOC18053108 LOC18045113 LOC18032167 LOC18047026 LOC18042281 LOC18037084

Sugar translocation (2):
LOC18038790, LOC18044587

Maltose (2):
- LOC18034209 (alpha-glucan phosphorylase 2, cytosolic)
- LOC18039894 (4-alpha-glucanotransferase DPE2)

MapMan bin: Carbohydrate metabolism > starch metabolism > degradation
Identifier: 3.2.3
Parent bin: Carbohydrate metabolism > starch metabolism
Child terms with annotated genes: Carbohydrate metabolism > starch metabolism > degradation > phosphorylation (5); Carbohydrate metabolism > starch metabolism > degradation > dephosphorylation (3); Carbohydrate metabolism > starch metabolism > degradation > hydrolysis and phosphorolysis (13); Carbohydrate metabolism > starch metabolism > degradation > sugar translocation (2); Carbohydrate metabolism > starch metabolism > degradation > maltose metabolism (2)
